Myo-inositol degradation into D-glucuronate in Spermophilus dauricus

Class: Polyol metabolism. Proteins placed by automatic annotation (unreviewed entries).

Sub-pathway: D-glucuronate from myo-inositol
Step 1 of 1: inositol oxygenase (EC 1.13.99.1). Genes: ENSSDAG00000008681.1 (A0A8C9UN01)
  myo-inositol + O2 = D-glucuronate + H2O + H(+) [RHEA:23696]
